Sulfitobacter sp. D7

Carbohydrate-active enzymes of this genome, by CAZy family (locus or protein name [GenBank protein]).
Taxonomy ID: 1968541
Lineage: cellular organisms; Bacteria; Pseudomonadati; Pseudomonadota; Alphaproteobacteria; Rhodobacterales; Roseobacteraceae; Sulfitobacter; unclassified Sulfitobacter
Glycoside Hydrolases (GH) in 23 proteins; GlycosylTransferases (GT) in 44 proteins; Carbohydrate Esterases (CE) in 3 proteins; Carbohydrate-Binding Modules (CBM) in 2 proteins

GH3
  B5M07_08585 [AYE86166.1]
GH15
  B5M07_16740 [AYE87870.1]
GH23
  B5M07_18350 [AYE88213.1]
  B5M07_10200 [AYE87734.1]
  B5M07_15860 [AYE87824.1]
  B5M07_13070 [AYE86964.1]
  B5M07_07670 [AYE85998.1]
  B5M07_17630 [AYE88120.1]
  B5M07_18325 [AYE88178.1]
  B5M07_17650 [AYE88121.1]
GH24
  B5M07_02680 [AYE85106.1]
GH25
  B5M07_03765 [AYE85301.1]
GH102
  B5M07_00565 [AYE87604.1]
GH103
  B5M07_07090 [AYE85895.1]
  B5M07_16245 [AYE87542.1]
  B5M07_04750 [AYE85488.1]
  B5M07_15770 [AYE87453.1]
GH108
  B5M07_08190 [AYE86094.1]
GH113
  B5M07_10345 [AYE86483.1]
GH186
  B5M07_16925 [AYE87904.1]
GHnc
  B5M07_02060 [AYE84998.1]
  B5M07_04720 [AYE85482.1]
  B5M07_14285 [AYE87188.1]
GT2
  B5M07_00195 [AYE84655.1]
  B5M07_02705 [AYE85111.1]
  B5M07_16860 [AYE87891.1]
  B5M07_16920 [AYE87903.1]
  B5M07_06810 [AYE85840.1]
  B5M07_12055 [AYE87769.1]
  B5M07_04400 [AYE85421.1]
  B5M07_18885 [AYE88286.1]
  B5M07_06140 [AYE85729.1]
  B5M07_12030 [AYE87767.1]
  B5M07_18710 [AYE88245.1]
  B5M07_18745 [AYE88252.1]
  B5M07_12050 [AYE86781.1]
  B5M07_11450 [AYE86679.1]
  B5M07_12005 [AYE86774.1]
GT4
  B5M07_00180 [AYE84652.1]
  B5M07_01335 [AYE84866.1]
  B5M07_02690 [AYE85108.1]
  B5M07_05850 [AYE85690.1]
  B5M07_18980 [AYE88301.1]
  B5M07_11100 [AYE86613.1]
  B5M07_05835 [AYE85687.1]
  B5M07_18975 [AYE88300.1]
  B5M07_12000 [AYE86773.1]
GT14
  B5M07_00170 [AYE84650.1]
  B5M07_01625 [AYE84917.1]
GT19
  B5M07_10110 [AYE86439.1]
GT20
  B5M07_16760 [AYE87997.1]
GT25
  B5M07_02105 [AYE85005.1]
GT26
  B5M07_12045 [AYE86780.1]
GT28
  B5M07_11330 [AYE86655.1]
GT30
  B5M07_01920 [AYE84970.1]
  B5M07_11095 [AYE86612.1]
GT51
  B5M07_01285 [AYE84857.1]
  B5M07_01660 [AYE87618.1]
  B5M07_10610 [AYE87742.1]
GT107+GT107
  B5M07_06375 [AYE85770.1]
GT119
  B5M07_02910 [AYE85147.1]
  B5M07_11335 [AYE86656.1]
GTnc
  B5M07_02110 [AYE85006.1]
  B5M07_00175 [AYE84651.1]
  B5M07_08120 [AYE86080.1]
  B5M07_08130 [AYE86082.1]
  B5M07_18705 [AYE88284.1]
CE4
  B5M07_04150 [AYE85374.1]
CE9
  B5M07_15815 [AYE87462.1]
CE11
  B5M07_11280 [AYE86647.1]
CBM50
  B5M07_10810 [AYE86562.1]
  B5M07_06925 [AYE87688.1]